# Quorum sensing - Photorhabdus luminescens
KEGG pathway plui02024
Organism: Photorhabdus luminescens (Prokaryotes > Bacteria > Enterobacteria > Photorhabdus)
Genes are placed on KEGG's reference pathway by orthology. The organism may not use every step.
Class: Cellular Processes > Cellular community - prokaryotes

Quorum sensing (QS) is a regulatory system that allows bacteria to share information about cell density and adjust gene expression accordingly. All QS bacteria produce and release chemical signal molecules called autoinducers (AIs) that increase in concentration as a function of cell density. The most commonly studied AIs belong to one of the following three categories: acylated homoserine lactones, also referred to as AI-1, used by Gram-negative bacteria; peptide signals, used by Gram-positive bacteria; and AI-2, used by both Gram-negative and Gram-positive bacteria. QS can be divided into at least 4 steps: production of AIs by the bacterial cell; release of AIs, either actively or passively, into the surrounding environment; recognition of AIs by specific receptors; and leading to changes in gene regulation once they exceed a threshold concentration. The processes controlled by QS include virulence, competence, conjugation, antibiotic production, motility, sporulation, and biofilm formation.

Interactions and regulation (reference wiring, genes placed by orthology):
- CE143_08470 [lasR] induces expression of CE143_12500 [trpE] and CE143_12505 [trpG].
- CE143_17095 [glrK] activates CE143_17085 [glrR] by phosphorylation.
- CE143_17085 [glrR] indirectly represses expression of CE143_04455 [fusK] and CE143_04460 [fusR].
- CE143_06285 [luxS] is linked to R-THMF (relation type not given).
- R-THMF is linked to CE143_16180 [lsrR] (relation type not given).
- CE143_16180 [lsrR] represses expression of CE143_16185 [lsrA], CE143_16200 [lsrB], CE143_16190 [lsrC], CE143_16195 [lsrD], CE143_16205 [lsrF], CE143_16210 [lsrG], CE143_16175 [lsrK] and CE143_16180 [lsrR].
- CE143_04455 [fusK] activates CE143_04460 [fusR] by phosphorylation.
- CE143_01855 [crp] induces expression of CE143_02505 [zur].

Genes:
- CE143_06285: S-ribosylhomocysteine lyase [K07173; EC 4.4.1.21]
- CE143_23120: RNA-binding protein Hfq [K03666]
- CE143_10635: alkane 1-monooxygenase [K00494; EC 1.14.14.3]
- CE143_10640: alkane 1-monooxygenase [K15854; EC 1.14.14.3]
- CE143_10625: acyl-CoA reductase [K03400; EC 1.2.1.50]
- luxD (CE143_10630): acyl transferase [K15853; EC 2.3.1.-]
- CE143_23655: LuxE family acyl-protein synthetase [K06046; EC 6.2.1.19]
- CE143_10645: long-chain fatty acid--CoA ligase [K06046; EC 6.2.1.19]
- CE143_08470: LuxR family transcriptional regulator [K18304]
- CE143_12500: anthranilate synthase component I [K01657; EC 4.1.3.27]
- CE143_12505: glutamine amidotransferase [K01658; EC 4.1.3.27]
- CE143_06330: 3-deoxy-7-phosphoheptulonate synthase [K01626; EC 2.5.1.54]
- CE143_07575: 3-deoxy-7-phosphoheptulonate synthase [K01626; EC 2.5.1.54]
- CE143_13370: 3-deoxy-7-phosphoheptulonate synthase [K01626; EC 2.5.1.54]
- CE143_17095: two-component sensor histidine kinase [K07711; EC 2.7.13.3]
- CE143_17085: two-component system response regulator GlrR [K07715]
- CE143_09450: flagellar transcriptional activator FlhD [K02403]
- CE143_09455: transcriptional activator FlhC [K02402]
- CE143_07185: DNA-binding response regulator [K07667]
- CE143_04455: MASE1 sensor histidine kinase [K20263; EC 2.7.13.3]
- CE143_04460: DNA-binding response regulator [K20264]
- CE143_01480: transcriptional regulator [K07782]
- CE143_16200: autoinducer 2 ABC transporter substrate-binding protein [K10555]
- CE143_16190: autoinducer 2 ABC transporter permease LsrC [K10556]
- CE143_16195: autoinducer 2 import system permease LsrD [K10557]
- CE143_16185: autoinducer 2 ABC transporter ATP-binding protein LsrA [K10558]
- CE143_16175: autoinducer-2 kinase [K11216; EC 2.7.1.189]
- CE143_16180: transcriptional regulator LsrR [K11531]
- CE143_16205: 3-hydroxy-5-phosphonooxypentane-2,4-dione thiolase LsrF [K08321; EC 2.3.1.245]
- CE143_16210: autoinducer-2 (AI-2) modifying protein LsrG [K11530; EC 5.3.1.32]
- CE143_08850: ATPase P [K20527; EC 7.4.2.8]
- CE143_11585: protein RhiA [K20268]
- CE143_20855: branched chain amino acid ABC transporter substrate-binding protein [K01999]
- CE143_20850: branched-chain amino acid ABC transporter permease LivH [K01997]
- livM (CE143_20845): high-affinity branched-chain amino acid ABC transporter permease LivM [K01998]
- livG (CE143_20840): high-affinity branched-chain amino acid ABC transporter ATP-binding protein LivG [K01995]
- livF (CE143_20835): branched-chain amino acid ABC transporter ATP-binding protein [K01996]
- CE143_11450: MBL fold metallo-hydrolase [K13075; EC 3.1.1.81]
- CE143_01475: hypothetical protein [K20275]
- CE143_10990: long-chain-fatty-acid--CoA ligase [K01897; EC 6.2.1.3]
- CE143_18530: long-chain fatty acid--CoA ligase [K01897; EC 6.2.1.3]
- CE143_01855: transcriptional regulator Crp [K10914]
- CE143_02505: transcriptional repressor [K09823]
- CE143_01085: class I SAM-dependent methyltransferase [K20331; EC 2.1.1.349]
- ribA (CE143_12385): GTP cyclohydrolase II [K01497; EC 3.5.4.25]
- ribD (CE143_19440): bifunctional diaminohydroxyphosphoribosylaminopyrimidine deaminase/5-amino-6-(5-phosphoribosylamino)uracil reductase [K11752; EC 3.5.4.26, 1.1.1.193]
- CE143_11310: oligopeptide ABC transporter substrate-binding protein OppA [K15580]
- CE143_12095: oligopeptide ABC transporter substrate-binding protein OppA [K15580]
- CE143_12610: oligopeptide ABC transporter substrate-binding protein OppA [K15580]
- CE143_12615: oligopeptide ABC transporter substrate-binding protein OppA [K15580]
- CE143_13090: oligopeptide ABC transporter substrate-binding protein OppA [K15580]
- oppB (CE143_12605): oligopeptide transporter permease [K15581]
- CE143_12600: peptide ABC transporter permease [K15582]
- oppD (CE143_12595): ABC transporter ATP-binding protein [K15583]
- CE143_12590: oligopeptide ABC transporter ATP-binding protein OppF [K10823]
- CE143_25115: membrane protein insertase YidC [K03217]
- CE143_02035: preprotein translocase subunit SecE [K03073]
- CE143_22865: preprotein translocase subunit SecG [K03075]
- CE143_23865: preprotein translocase subunit SecY [K03076]
- CE143_19460: preprotein translocase subunit YajC [K03210]
- CE143_18400: preprotein translocase subunit SecA [K03070; EC 7.4.2.8]
- CE143_20890: signal recognition particle-docking protein FtsY [K03110]
- CE143_24785: protein-export chaperone SecB [K03071]
- CE143_06300: signal recognition particle protein [K03106; EC 3.6.5.4]

Compounds on the reference map, across all species:
Oxygen; Orthophosphate; Sulfate; Succinate semialdehyde; 4-Aminobutanoate; L-Noradrenaline; L-Adrenaline; L-Fucose; N-Butyryl-L-homoserine lactone; N-(3-Oxooctanoyl)homoserine lactone; N-Heptanoylhomoserine lactone; N-(3-Hydroxy-7-cis-tetradecenoyl)homoserine lactone; 2-Heptyl-3-hydroxy-quinolone; AI-2; 3',5'-Cyclic diGMP; CAI-1; N-Acyl-L-homoserine lactone; cis-11-Methyl-2-dodecenoic acid; 2-Heptyl-4(1H)-quinolone; N-(4-Coumaroyl)-L-homoserine lactone; (4S)-4-Hydroxy-5-phosphooxypentane-2,3-dione; N-(3-Hydroxybutanoyl)-L-homoserine lactone; N-Hexanoyl-L-homoserine lactone; N-(3-Oxohexanoyl)-L-homoserine lactone; N-Octanoyl-L-homoserine lactone; N-3-Hydroxyoctanoyl-L-homoserine lactone; N-3-Oxo-dodecanoyl-L-homoserine lactone; cis-2-Dodecenoic acid; AIP-1; CSP; CSP; Blp; SHP2; SHP3; cCF10; iCF10; cAD1; iAD1; ComX pheromone; PhrA pentapeptide; PhrC pentapeptide; PhrE pentapeptide; PhrF pentapeptide; PhrG pentapeptide; PhrH pentapeptide; PhrK pentapeptide; NprX peptide; PapR peptide; AIP-2; AIP-3; AIP-4; AgrD peptide; AgrD1 peptide; GBAP; R-THMF

Related pathways:
- Flagellar assembly
